Organism: Ignavigranum ruoffiae. Proteins placed by automatic annotation (unreviewed entries).

Sub-pathway: IMP from 5-formamido-1-(5-phospho-D-ribosyl)imidazole-4-carboxamide
Step 1 of 1: IMP cyclohydrolase (EC 3.5.4.10); phosphoribosylaminoimidazolecarboxamide formyltransferase (EC 2.1.2.3). Genes: purH (SAMN04488558_101318, A0A1H8ZRT6)
  IMP + H2O = 5-formamido-1-(5-phospho-D-ribosyl)imidazole-4-carboxamide [RHEA:18445]
  (6R)-10-formyltetrahydrofolate + 5-amino-1-(5-phospho-beta-D-ribosyl)imidazole-4-carboxamide = 5-formamido-1-(5-phospho-D-ribosyl)imidazole-4-carboxamide + (6S)-5,6,7,8-tetrahydrofolate [RHEA:22192]

Sub-pathway: N(1)-(5-phospho-D-ribosyl)glycinamide from 5-phospho-alpha-D-ribose 1-diphosphate
Step 1 of 2: amidophosphoribosyltransferase (EC 2.4.2.14). Genes: purF (SAMN04488558_101321, A0A1H8ZUA3)
  5-phospho-beta-D-ribosylamine + L-glutamate + diphosphate = 5-phospho-alpha-D-ribose 1-diphosphate + L-glutamine + H2O [RHEA:14905]
Step 2 of 2: phosphoribosylamine--glycine ligase (EC 6.3.4.13). Genes: purD (SAMN04488558_101317, A0A1H8ZSB1)
  5-phospho-beta-D-ribosylamine + glycine + ATP = N(1)-(5-phospho-beta-D-ribosyl)glycinamide + ADP + phosphate + H(+) [RHEA:17453]

Sub-pathway: N(2)-formyl-N(1)-(5-phospho-D-ribosyl)glycinamide from N(1)-(5-phospho-D-ribosyl)glycinamide (10-formyl THF route)
Step 1 of 1: phosphoribosylglycinamide formyltransferase 1 (EC 2.1.2.2). Genes: purN (SAMN04488558_101319, A0A1H8ZRZ8)
  N(1)-(5-phospho-beta-D-ribosyl)glycinamide + (6R)-10-formyltetrahydrofolate = N(2)-formyl-N(1)-(5-phospho-beta-D-ribosyl)glycinamide + (6S)-5,6,7,8-tetrahydrofolate + H(+) [RHEA:15053]

Sub-pathway: 5-amino-1-(5-phospho-D-ribosyl)imidazole from N(2)-formyl-N(1)-(5-phospho-D-ribosyl)glycinamide
Step 1 of 2: phosphoribosylformylglycinamidine synthase (EC 6.3.5.3). Genes: purL (SAMN04488558_102106, A0A1H9AY44), purS (SAMN04488558_102108, A0A1H9AZR6)
  N(2)-formyl-N(1)-(5-phospho-beta-D-ribosyl)glycinamide + L-glutamine + ATP + H2O = 2-formamido-N(1)-(5-O-phospho-beta-D-ribosyl)acetamidine + L-glutamate + ADP + phosphate + H(+) [RHEA:17129]
Step 1 of 2: phosphoribosylformylglycinamidine synthase (EC 6.3.5.3); glutaminase (EC 3.5.1.2). Genes: purQ (SAMN04488558_102107, A0A1H9AXE4)
  N(2)-formyl-N(1)-(5-phospho-beta-D-ribosyl)glycinamide + L-glutamine + ATP + H2O = 2-formamido-N(1)-(5-O-phospho-beta-D-ribosyl)acetamidine + L-glutamate + ADP + phosphate + H(+) [RHEA:17129]
  L-glutamine + H2O = L-glutamate + NH4(+) [RHEA:15889]
Step 2 of 2: phosphoribosylformylglycinamidine cyclo-ligase (EC 6.3.3.1). Genes: purM (SAMN04488558_101320, A0A1H8ZSF5)
  2-formamido-N(1)-(5-O-phospho-beta-D-ribosyl)acetamidine + ATP = 5-amino-1-(5-phospho-beta-D-ribosyl)imidazole + ADP + phosphate + H(+) [RHEA:23032]

Sub-pathway: 5-amino-1-(5-phospho-D-ribosyl)imidazole-4-carboxylate from 5-amino-1-(5-phospho-D-ribosyl)imidazole (N5-CAIR route)
Step 1 of 2: 5-(carboxyamino)imidazole ribonucleotide synthase (EC 6.3.4.18). Genes: purK (SAMN04488558_101315, A0A1H8ZTL4)
  5-amino-1-(5-phospho-beta-D-ribosyl)imidazole + hydrogencarbonate + ATP = 5-carboxyamino-1-(5-phospho-D-ribosyl)imidazole + ADP + phosphate + 2 H(+) [RHEA:19317]
Step 2 of 2: 5-(carboxyamino)imidazole ribonucleotide mutase (EC 5.4.99.18). Genes: purE (SAMN04488558_101316, A0A1H8ZSA2)
  5-carboxyamino-1-(5-phospho-D-ribosyl)imidazole + H(+) = 5-amino-1-(5-phospho-D-ribosyl)imidazole-4-carboxylate [RHEA:13193]

Sub-pathway: 5-amino-1-(5-phospho-D-ribosyl)imidazole-4-carboxamide from 5-amino-1-(5-phospho-D-ribosyl)imidazole-4-carboxylate
Step 1 of 2: phosphoribosylaminoimidazolesuccinocarboxamide synthase (EC 6.3.2.6). Genes: SAMN04488558_101314 (A0A1H8ZTG3)
  5-amino-1-(5-phospho-D-ribosyl)imidazole-4-carboxylate + L-aspartate + ATP = (2S)-2-[5-amino-1-(5-phospho-beta-D-ribosyl)imidazole-4-carboxamido]succinate + ADP + phosphate + 2 H(+) [RHEA:22628]

Pathway: IMP biosynthesis via de novo pathway (purine metabolism) in Ignavigranum ruoffiae.
